Phosphatidylethanolamine biosynthesis in Halodesulfovibrio marinisediminis DSM 17456

Class: Phospholipid metabolism. Proteins placed by automatic annotation (unreviewed entries).

Sub-pathway: phosphatidylethanolamine from CDP-diacylglycerol
Step 2 of 2: phosphatidylserine decarboxylase (EC 4.1.1.65). Genes: psd (SAMN02745161_1300, A0A1N6FGE5)
  a 1,2-diacyl-sn-glycero-3-phospho-L-serine + H(+) = a 1,2-diacyl-sn-glycero-3-phosphoethanolamine + CO2 [RHEA:20828]
